FMN biosynthesis in Candidatus Planktophila limnetica

Class: Cofactor biosynthesis. Proteins placed by automatic annotation (unreviewed entries).

Sub-pathway: FMN from riboflavin (ATP route)
Step 1 of 1: riboflavin kinase (EC 2.7.1.26); FAD synthase (EC 2.7.7.2). Genes: PHILAsVB114_02445 (A0A249LEG8)
  riboflavin + ATP = FMN + ADP + H(+) [RHEA:14357]
  FMN + ATP + H(+) = FAD + diphosphate [RHEA:17237]
